Drug metabolism - cytochrome P450 in unclassified Oscillibacter (metagenomic species pangenome msp_1282)
Subsystem of Gut microbiome atlas model msp_1282, a genome-scale metabolic model of unclassified Oscillibacter (metagenomic species pangenome msp_1282). It holds 3 reactions.
The model file names no subsystems; reactions are grouped by the subsystem or pathway that their identifiers have in BiGG, VMH, KEGG or MetaCyc, so a group may be only a fragment of its pathway.

- H2O + NAD + 3-Carbamoyl-2-phenylpropionaldehyde → NADH + 2 H+ + 3-Carbamoyl-2-phenylpropionic acid in the cytosol. 3-carbamoyl-2-phenylpropionaldehyde:NAD+ oxidoreductase (EC 1.2.1.5), no gene assigned.
- NADH + 2 H+ + Carboxyphosphamide → H2O + NAD + Aldophosphamide in the cytosol. carboxyphosphamide:NAD+ oxidoreductase (EC 1.2.1.5), no gene assigned.
- H2O + NADP + Aldophosphamide ⇌ NADPH + 2 H+ + Carboxyphosphamide in the cytosol. carboxyphosphamide:NADP+ oxidoreductase (EC 1.2.1.5), no gene assigned.